Organism: Coprinopsis marcescibilis. Proteins placed by automatic annotation (unreviewed entries).

Other members. Genes: FA15DRAFT_682442 (A0A5C3KK99)

Pathway: L-alanine degradation via transaminase pathway (amino-acid degradation) in Coprinopsis marcescibilis.
